Organism: Eurypyga helias. Proteins placed by automatic annotation (unreviewed entries).

Sub-pathway: orotate from (S)-dihydroorotate (quinone route)
Step 1 of 1: dihydroorotate dehydrogenase (quinone) (EC 1.3.5.2). Genes: N326_08038 (A0A093IWZ4)
  (S)-dihydroorotate + a quinone = orotate + a quinol [RHEA:30187]

Not placed at a step:
Other members. Genes: N326_07992 (A0A093IFX1)

Pathway: UMP biosynthesis via de novo pathway (pyrimidine metabolism) in Eurypyga helias.
